# Biosynthesis of enediyne antibiotics - Haliangium ochraceum
KEGG pathway hoh01059
Organism: Haliangium ochraceum (Prokaryotes > Bacteria > Myxococcota > Haliangium)
The steps and any description are KEGG's general ones. This genome's genes are matched to them by orthology.
Class: Metabolism > Metabolism of terpenoids and polyketides

Enediyne natural products are potent antitumor antibiotics produced by a variety of Actinomycetes. Enediyne has a unique structure consisting of three building blocks: aromatic, sugar and enediyne core. The enediyne core contains two acetylenic groups conjugated to a double bond in a 9- or 10-membered ring, and it is synthesized by an iterative type I polyketide synthase and other tailoring proteins. The 10-membered enediyne such as calicheamicin also contains an allylic trisulfide group, which acts as a trigger for diradical formation. This diagram shows the biosynthesis of C-1027, maduropeptin, neocarzinostatin, kedarcidin and calicheamicin. Some aromatic moieties are synthesized via iterative type I polyketide synthases, and others are derived from chorismate and aromatic amino acids such as tyrosine and azatyrosine. Finally, the aromatic and sugar building blocks are attached to the enediyne core by acyltransferases, condensation enzymes and glucosyltransferases.

## Reactions
* Malonyl-CoA => 3-Hydroxyhexadeca-4,6,8,10,12,14-hexaenoyl-[acp]. 8 Malonyl-CoA + 7 NADPH + 7 H+ + Acyl-carrier protein <=> 3-Hydroxyhexadeca-4,6,8,10,12,14-hexaenoyl-[acp] + 8 CoA + 8 CO2 + 6 H2O + 7 NADP+ (R11435). Catalysed by enediyne polyketide synthase: Hoch_0693.
* 3-Hydroxyhexadeca-4,6,8,10,12,14-hexaenoyl-[acp] => 1,3,5,7,9,11,13-Pentadecaheptaene. 3-Hydroxyhexadeca-4,6,8,10,12,14-hexaenoyl-[acp] <=> 1,3,5,7,9,11,13-Pentadecaheptaene + CO2 + Acyl-carrier protein (R11436). Catalysed by enediyne core biosynthesis thioesterase: Hoch_0692.

## Other genes on the map
* Hoch_0696: protein of unknown function DUF1702 [K21161]
* Hoch_0695: ASPIC/UnbV domain protein [K21162]
* Hoch_0694: hypothetical protein [K21163]
